Organism: Pilimelia terevasa. Proteins placed by automatic annotation (unreviewed entries).

Sub-pathway: 7,8-diaminononanoate from 8-amino-7-oxononanoate (SAM route)
Step 1 of 1: adenosylmethionine--8-amino-7-oxononanoate transaminase (EC 2.6.1.62). Genes: bioA (GCM10010124_17190, A0A8J3FIG3)
  (8S)-8-amino-7-oxononanoate + S-adenosyl-L-methionine = S-adenosyl-4-methylsulfanyl-2-oxobutanoate + (7R,8S)-7,8-diammoniononanoate [RHEA:16861]

Sub-pathway: biotin from 7,8-diaminononanoate
Step 1 of 2: dethiobiotin synthase (EC 6.3.3.3). Genes: bioD (GCM10010124_35300, A0A8J3BT75)
  (7R,8S)-7,8-diammoniononanoate + CO2 + ATP = (4R,5S)-dethiobiotin + ADP + phosphate + 3 H(+) [RHEA:15805]
Step 2 of 2: biotin synthase (EC 2.8.1.6). Genes: bioB (GCM10010124_35280, A0A8J3FJE7)
  (4R,5S)-dethiobiotin + (sulfur carrier)-SH + 2 reduced [2Fe-2S]-[ferredoxin] + 2 S-adenosyl-L-methionine = (sulfur carrier)-H + biotin + 2 5'-deoxyadenosine + 2 L-methionine + 2 oxidized [2Fe-2S]-[ferredoxin] [RHEA:22060]

Pathway: biotin biosynthesis (cofactor biosynthesis) in Pilimelia terevasa.
